Organism: Chaetura pelagica. Proteins placed by automatic annotation (unreviewed entries).

Sub-pathway: L-serine from 3-phospho-D-glycerate
Step 2 of 3: phosphoserine transaminase (EC 2.6.1.52). Genes: M959_07848 (A0A093BLS1)
  O-phospho-L-serine + 2-oxoglutarate = 3-phosphooxypyruvate + L-glutamate [RHEA:14329]
Step 3 of 3: phosphoserine phosphatase (EC 3.1.3.3). Genes: M959_04344 (A0A093BJQ2)
  O-phospho-D-serine + H2O = D-serine + phosphate [RHEA:24873]
  O-phospho-L-serine + H2O = L-serine + phosphate [RHEA:21208]

Pathway: L-serine biosynthesis (amino-acid biosynthesis) in Chaetura pelagica.
